L-phenylalanine biosynthesis in Phyllobacterium sophorae

Class: Amino-acid biosynthesis. Proteins placed by automatic annotation (unreviewed entries).

Sub-pathway: phenylpyruvate from prephenate
Step 1 of 1: prephenate dehydratase (EC 4.2.1.51). Genes: CU103_14100 (A0A2P7BCR1)
  prephenate + H(+) = 3-phenylpyruvate + CO2 + H2O [RHEA:21648]
